Organism: Sinimarinibacterium flocculans. Proteins placed by automatic annotation (unreviewed entries).

Other members. Genes: C8D93_10122 (A0A318EJB8)

Pathway: protein glycosylation (protein modification) in Sinimarinibacterium flocculans.
